(R)-pantothenate biosynthesis in Brucella thiophenivorans

Class: Cofactor biosynthesis. Proteins placed by automatic annotation (unreviewed entries).

Sub-pathway: (R)-pantoate from 3-methyl-2-oxobutanoate
Step 1 of 2: 3-methyl-2-oxobutanoate hydroxymethyltransferase (EC 2.1.2.11). Genes: panB (CEV31_1593, A0A256FZ96)
  (6R)-5,10-methylene-5,6,7,8-tetrahydrofolate + 3-methyl-2-oxobutanoate + H2O = 2-dehydropantoate + (6S)-5,6,7,8-tetrahydrofolate [RHEA:11824]

Sub-pathway: (R)-pantothenate from (R)-pantoate and beta-alanine
Step 1 of 1: pantoate--beta-alanine ligase (AMP-forming) (EC 6.3.2.1). Genes: panC (CEV31_1592, A0A256FZG2)
  (R)-pantoate + beta-alanine + ATP = (R)-pantothenate + AMP + diphosphate + H(+) [RHEA:10912]
